Organism: Nothocercus julius. Proteins placed by automatic annotation (unreviewed entries).

Sub-pathway: L-methionine from L-homocysteine (MetH route)
Step 1 of 1: methionine synthase (EC 2.1.1.13). Genes: Mtr_0 (NOTJUL_R07607, A0A7K7W5D0)
  (6S)-5-methyl-5,6,7,8-tetrahydrofolate + L-homocysteine = (6S)-5,6,7,8-tetrahydrofolate + L-methionine [RHEA:11172]

Not placed at a step:
Other members. Genes: Bhmt (NOTJUL_R03036, A0A7K7VWQ2)

Pathway: L-methionine biosynthesis via de novo pathway (amino-acid biosynthesis) in Nothocercus julius.
